Tyrosine, Tryptophan, and Phenylalanine Metabolism in Carnimonas nigrificans ATCC BAA 78
Subsystem of EMBL GEMs Carnimonas nigrificans ATCC BAA 78, a genome-scale metabolic model of Carnimonas nigrificans ATCC BAA 78. It holds 19 reactions and 22 genes.
The model file names no subsystems; reactions are grouped by the subsystem or pathway that their identifiers have in BiGG, VMH, KEGG or MetaCyc, so a group may be only a fragment of its pathway.

1. 3-deoxy-D-arabino-heptulosonate 7-phosphate synthetase (DDPA), EC 2.5.1.54
   D-Erythrose 4-phosphate + H2O + Phosphoenolpyruvate -> 2-Dehydro-3-deoxy-D-arabino-heptonate 7-phosphate + Phosphate  (cytosol)
   Genes: WP_025732965.1 or WP_034578593.1

2. 3-dehydroquinate synthase (DHQS), EC 4.2.3.4
   2-Dehydro-3-deoxy-D-arabino-heptonate 7-phosphate -> 3-Dehydroquinate + Phosphate  (cytosol)
   Genes: WP_025732449.1

3. 3-dehydroquinate dehydratase, irreversible (DHQTi), EC 4.2.1.10
   3-Dehydroquinate -> 3-Dehydroshikimate + H2O  (cytosol)
   Genes: WP_084055468.1

4. Shikimate dehydrogenase (SHK3Dr), EC 1.1.1.282
   3-Dehydroshikimate + H+ + NADPH <-> NADP+ + Shikimate  (cytosol)
   Genes: WP_025732283.1 or WP_025732883.1

5. Shikimate kinase (SHKK), EC 2.7.1.71
   ATP + Shikimate -> ADP + H+ + Shikimate 5-phosphate  (cytosol)
   Genes: WP_025732448.1

6. 3-phosphoshikimate 1-carboxyvinyltransferase (PSCVT), EC 2.5.1.19
   Phosphoenolpyruvate + Shikimate 5-phosphate <-> 5-O-(1-Carboxyvinyl)-3-phosphoshikimate + Phosphate  (cytosol)
   Genes: WP_025731950.1

7. Chorismate synthase (CHORS), EC 4.2.3.5
   5-O-(1-Carboxyvinyl)-3-phosphoshikimate -> Chorismate + Phosphate  (cytosol)
   Genes: WP_025732850.1

8. Anthranilate synthase (ANS), EC 4.1.3.27
   Chorismate + L-Glutamine -> Anthranilate + L-Glutamate + H+ + Pyruvate  (cytosol)
   Genes: WP_025732628.1 and WP_084055400.1

9. Anthranilate phosphoribosyltransferase (ANPRT), EC 2.4.2.18
   Anthranilate + 5-Phospho-alpha-D-ribose 1-diphosphate -> Diphosphate + N-(5-Phospho-D-ribosyl)anthranilate  (cytosol)
   Genes: WP_025732629.1

10. Phosphoribosylanthranilate isomerase (irreversible) (PRAIi), EC 5.3.1.24
   N-(5-Phospho-D-ribosyl)anthranilate -> 1-(2-Carboxyphenylamino)-1-deoxy-D-ribulose 5-phosphate  (cytosol)
   Genes: WP_025732859.1

11. Indole-3-glycerol-phosphate synthase (IGPS), EC 4.1.1.48
   1-(2-Carboxyphenylamino)-1-deoxy-D-ribulose 5-phosphate + H+ -> C'-(3-Indolyl)-glycerol 3-phosphate + CO2 + H2O  (cytosol)
   Genes: WP_025732630.1

12. Tryptophan synthase (indoleglycerol phosphate) (TRPS1), EC 4.2.1.20
   C'-(3-Indolyl)-glycerol 3-phosphate + L-Serine -> Glyceraldehyde 3-phosphate + H2O + L-Tryptophan  (cytosol)
   Genes: WP_025731729.1 and WP_025731730.1

13. Tryptophan synthase (indoleglycerol phosphate) (TRPS3), EC 4.2.1.20
   C'-(3-Indolyl)-glycerol 3-phosphate -> Glyceraldehyde 3-phosphate + Indole  (cytosol)
   Genes: WP_025731729.1

14. Tryptophan synthase (indole) (TRPS2), EC 4.2.1.20
   Indole + L-Serine -> H2O + L-Tryptophan  (cytosol)
   Genes: WP_025731730.1

15. Phenylalanine transaminase (PHETA1), EC 2.6.1.9
   2-Oxoglutarate + L-Phenylalanine <-> L-Glutamate + Phenylpyruvate  (cytosol)
   Genes: WP_025732867.1 or WP_025733187.1 or WP_025733480.1 or WP_025733568.1 or WP_025733617.1

16. Tyrosine transaminase (TYRTA), EC 2.6.1.1, 2.6.1.5, 2.6.1.57
   2-Oxoglutarate + L-Tyrosine <-> 3-(4-Hydroxyphenyl)pyruvate + L-Glutamate  (cytosol)
   Genes: WP_025732867.1 or WP_025733187.1 or WP_025733568.1 or WP_025733617.1

17. Chorismate mutase (CHORM), EC 5.4.99.5
   Chorismate -> Prephenate  (cytosol)
   Genes: WP_025731951.1

18. Prephenate dehydrogenase (PPND), EC 1.3.1.12
   NAD+ + Prephenate -> 3-(4-Hydroxyphenyl)pyruvate + CO2 + NADH  (cytosol)
   Genes: WP_025731950.1

19. Prephenate dehydratase (PPNDH), EC 4.2.1.91
   H+ + Prephenate -> CO2 + H2O + Phenylpyruvate  (cytosol)
   Genes: WP_025731951.1

Genes: WP_025732629.1, WP_025732628.1, WP_084055400.1, WP_025731951.1, WP_025732850.1, WP_025732965.1, WP_034578593.1, WP_025732449.1, WP_084055468.1, WP_025732630.1, WP_025732867.1, WP_025733187.1, WP_025733480.1, WP_025733568.1, WP_025733617.1, WP_025731950.1, WP_025732859.1, WP_025732283.1, WP_025732883.1, WP_025732448.1, WP_025731729.1, WP_025731730.1